Aliivibrio_sp__A31_bc75__testmultiplegenomes_RAST_fbamodel_SEED_model (TheMEMOLab/SalmonMicrobialGenomeAtlas_SMGA): Pyruvate metabolism
Organism: Aliivibrio sp.
11 reactions and 11 genes.
The model file names no subsystems; reactions are grouped by the subsystem or pathway that their identifiers have in BiGG, VMH, KEGG or MetaCyc, so a group may be only a fragment of its pathway.

1. phosphate oxaloacetate carboxy lyase adding phosphatephosphoenolpyruvate forming (rxn00251_c0), EC 4.1.1.31
   Phosphate + Oxaloacetate + H+ ⇌ H2O + CO2 + Phosphoenolpyruvate  (cytosol_0)
   Genes: Aliivibrio_sp._A31_bc75__testmultiplegenomes.RAST.CDS.2150

2. S Lactoylglutathione hydrolase (rxn01274_c0), EC 3.1.2.6
   H2O + (R)-S-Lactoylglutathione → GSH + H+ + D-Lactate  (cytosol_0)
   Genes: Aliivibrio_sp._A31_bc75__testmultiplegenomes.RAST.CDS.2509

3. S Lactoylglutathione methylglyoxal lyase isomerizing (rxn01834_c0), EC 4.4.1.5
   (R)-S-Lactoylglutathione ⇌ GSH + 2-Oxopropanal  (cytosol_0)
   Genes: Aliivibrio_sp._A31_bc75__testmultiplegenomes.RAST.CDS.934

4. Lactate NAD plus oxidoreductase (rxn00500_c0), EC 1.1.1.28
   NAD + D-Lactate ⇌ NADH + Pyruvate + H+  (cytosol_0)
   Genes: Aliivibrio_sp._A31_bc75__testmultiplegenomes.RAST.CDS.808

5. ATP:pyruvate,water phosphotransferase (rxn00147_c0), EC 2.7.9.2
   H2O + ATP + Pyruvate → Phosphate + AMP + Phosphoenolpyruvate + 3 H+  (cytosol_0)
   Genes: Aliivibrio_sp._A31_bc75__testmultiplegenomes.RAST.CDS.616

6. Acetyl-CoA:formate C-acetyltransferase (rxn00157_c0), EC 2.3.1.54
   CoA + Pyruvate → Acetyl-CoA + Formate  (cytosol_0)
   Genes: Aliivibrio_sp._A31_bc75__testmultiplegenomes.RAST.CDS.120

7. acetyl CoA glyoxylate C acetyltransferase thioester hydrolysing carboxymethyl forming (rxn00330_c0), EC 2.3.3.9, 4.1.3.2
   H2O + Acetyl-CoA + Glyoxalate → CoA + H+ + L-Malate  (cytosol_0)
   Genes: Aliivibrio_sp._A31_bc75__testmultiplegenomes.RAST.CDS.2475

8. S malate NAD plus oxidoreductase decarboxylating (rxn00159_c0), EC 1.1.1.38, 1.1.1.39
   NAD + L-Malate → NADH + CO2 + Pyruvate  (cytosol_0)
   Genes: Aliivibrio_sp._A31_bc75__testmultiplegenomes.RAST.CDS.203

9. (S)-Malate:NADP+ oxidoreductase(oxaloacetate-decarboxylating) (rxn00161_c0), EC 1.1.1.40
   NADP + L-Malate → NADPH + CO2 + Pyruvate  (cytosol_0)
   Genes: Aliivibrio_sp._A31_bc75__testmultiplegenomes.RAST.CDS.2187

10. (S)-lactaldehyde:NAD+ oxidoreductase (rxn01053_c0), EC 1.2.1.-, 1.2.1.21, 1.2.1.22
   H2O + NAD + L-Lactaldehyde ⇌ NADH + 2 H+ + L-Lactate  (cytosol_0)
   Genes: Aliivibrio_sp._A31_bc75__testmultiplegenomes.RAST.CDS.1194

11. Acetyl phosphate phosphohydrolase (rxn00227_c0), EC 3.6.1.7
   H2O + Acetylphosphate → Phosphate + Acetate + H+  (cytosol_0)
   Genes: Aliivibrio_sp._A31_bc75__testmultiplegenomes.RAST.CDS.279

Genes: Aliivibrio_sp._A31_bc75__testmultiplegenomes.RAST.CDS.616, Aliivibrio_sp._A31_bc75__testmultiplegenomes.RAST.CDS.2150, Aliivibrio_sp._A31_bc75__testmultiplegenomes.RAST.CDS.808, Aliivibrio_sp._A31_bc75__testmultiplegenomes.RAST.CDS.203, Aliivibrio_sp._A31_bc75__testmultiplegenomes.RAST.CDS.2187, Aliivibrio_sp._A31_bc75__testmultiplegenomes.RAST.CDS.2509, Aliivibrio_sp._A31_bc75__testmultiplegenomes.RAST.CDS.120, Aliivibrio_sp._A31_bc75__testmultiplegenomes.RAST.CDS.2475, Aliivibrio_sp._A31_bc75__testmultiplegenomes.RAST.CDS.934, Aliivibrio_sp._A31_bc75__testmultiplegenomes.RAST.CDS.1194, Aliivibrio_sp._A31_bc75__testmultiplegenomes.RAST.CDS.279